Entner-Doudoroff pathway in Roseovarius marisflavi

Class: Carbohydrate metabolism. Proteins placed by automatic annotation (unreviewed entries).

Member: phosphogluconate dehydratase (EC 4.2.1.12). Genes: edd (SAMN05444414_102190, A0A1M6W905)
  6-phospho-D-gluconate = 2-dehydro-3-deoxy-6-phospho-D-gluconate + H2O [RHEA:17277]
